One subsystem of 28113.3 (emmamglass/ProbioticsAndWomensHealth), a genome-scale metabolic model of Prevotella heparinolytica: 4 reactions and 9 genes.
The model file names no subsystems; reactions are grouped by the subsystem or pathway that their identifiers have in BiGG, VMH, KEGG or MetaCyc, so a group may be only a fragment of its pathway.
The model names genes by KEGG entries, such as bhf:C3V43_10240. These are probably homologs, not this organism's own genes.

1. (R)-Prunasin beta-D-glucohydrolase, EC 3.2.1.118
   H2O + (R)-Prunasin ⇌ Mandelonitrile + ALPHA-D-GLUCOSE  (cytosol)
   Genes: bhf:C3V43_10240 or bhf:C3V43_06900 or salh:HMF8227_00894 or lpk:LACPI_0678 or bhf:C3V43_10245 or bhf:C3V43_02360 or bhf:C3V43_10840 or bhf:C3V43_08985

2. amygdalin beta-glucosidase, EC 3.2.1.117
   (R)-Prunasin + ALPHA-D-GLUCOSE ⇌ (R)-Amygdalin + H2O  (cytosol)
   Genes: bhf:C3V43_10240 or bhf:C3V43_06900 or salh:HMF8227_00894 or lpk:LACPI_0678 or bhf:C3V43_10245 or bhf:C3V43_02360 or bhf:C3V43_10840 or bhf:C3V43_08985

3. rxn40387_c
   UDP-glucose + (R)-Prunasin ⇌ UDP + (R)-Amygdalin  (cytosol)

4. (5-Glutamyl)-peptide:amino-acid 5-glutamyltransferase, EC 2.3.2.2
   L-3-Cyanoalanine + L-Glutamate ⇌ gamma-Glutamyl-beta-cyanoalanine + H2O  (cytosol)
   Genes: hpaz:K756_11830

Subsystem: Cyanoamino acid metabolism